Organism: Corchorus capsularis

Inferred computationally, by protein orthology, from the curated rice pathway; names of forms and residue numbers follow that pathway's proteins.

Steps:

Reaction 1: chlorophyll a+diphosphate->chlorophyllide a+phytyl-PP
chlorophyll a + PPi → chlorophyllide a + phytyl-PP
Location: plastid stroma
Where:
  phytyl-PP = (E)-3,7,11,15-tetramethylhexadec-2-en-1-yl diphosphate

These steps make up the pathway: Chlorophyll cycle
Plant Reactome R-CCP-1119320; GO: chlorophyll cycle (GO:0033354)

Parent pathway: Cofactor biosyntheses